KBase model GCF_000026065.1: Glutathione metabolism
Organism: Latilactobacillus sakei subsp. sakei 23K
3 reactions and 2 genes.
The model file names no subsystems; reactions are grouped by the subsystem or pathway that their identifiers have in BiGG, VMH, KEGG or MetaCyc, so a group may be only a fragment of its pathway.

reaction | equation | compartment | EC | gene rule | PMID
L-cysteinylglycine dipeptidase | H2O + Cys-Gly ⇌ Glycine + L-Cysteine | cytosol | 3.4.11.1, 3.4.11.2, 3.4.11.23 | LCA_RS07530 | -
gamma-L-Glutamyl-L-cysteine:glycine ligase (ADP-forming) | ATP + Glycine + gamma-Glutamylcysteine → ADP + Phosphate + GSH + H+ | cytosol | 6.3.2.3 | - | -
L-Glutamate:L-cysteine gamma-ligase (ADP-forming) | ATP + L-Glutamate + L-Cysteine → ADP + Phosphate + H+ + gamma-Glutamylcysteine | cytosol | 6.3.2.2 | LCA_RS04230 | -